Isopentenyl diphosphate biosynthesis via DXP pathway in Corynebacterium hindlerae

Class: Isoprenoid biosynthesis. Proteins placed by automatic annotation (unreviewed entries).

Sub-pathway: isopentenyl diphosphate from 1-deoxy-D-xylulose 5-phosphate
Step 1 of 6: 1-deoxy-D-xylulose-5-phosphate reductoisomerase (EC 1.1.1.267). Genes: dxr (HW450_01995, A0A7G5FG03)
  2-C-methyl-D-erythritol 4-phosphate + NADP(+) = 1-deoxy-D-xylulose 5-phosphate + NADPH + H(+) [RHEA:13717]
Step 2 of 6: 2-C-methyl-D-erythritol 4-phosphate cytidylyltransferase (EC 2.7.7.60). Genes: ispD (HW450_09605, A0A7G5FDB8)
  2-C-methyl-D-erythritol 4-phosphate + CTP + H(+) = 4-CDP-2-C-methyl-D-erythritol + diphosphate [RHEA:13429]
Step 3 of 6: 4-(cytidine 5'-diphospho)-2-C-methyl-D-erythritol kinase (EC 2.7.1.148). Genes: ispE (HW450_03260, A0A7G5FGM6)
  4-CDP-2-C-methyl-D-erythritol + ATP = 4-CDP-2-C-methyl-D-erythritol 2-phosphate + ADP + H(+) [RHEA:18437]
Step 4 of 6: 2-C-methyl-D-erythritol 2,4-cyclodiphosphate synthase (EC 4.6.1.12). Genes: ispF (HW450_09610, A0A7G5FDB9)
  4-CDP-2-C-methyl-D-erythritol 2-phosphate = 2-C-methyl-D-erythritol 2,4-cyclic diphosphate + CMP [RHEA:23864]
Step 5 of 6: (E)-4-hydroxy-3-methylbut-2-enyl-diphosphate synthase (flavodoxin) (EC 1.17.7.3). Genes: ispG (HW450_01985, A0A7G5FG01)
  (2E)-4-hydroxy-3-methylbut-2-enyl diphosphate + oxidized [flavodoxin] + H2O + 2 H(+) = 2-C-methyl-D-erythritol 2,4-cyclic diphosphate + reduced [flavodoxin] [RHEA:43604]
Step 6 of 6: 4-hydroxy-3-methylbut-2-enyl diphosphate reductase (EC 1.17.7.4). Genes: ispH (HW450_02815, A0A7G5FGE7)
  isopentenyl diphosphate + 2 oxidized [2Fe-2S]-[ferredoxin] + H2O = (2E)-4-hydroxy-3-methylbut-2-enyl diphosphate + 2 reduced [2Fe-2S]-[ferredoxin] + 2 H(+) [RHEA:24488]
  dimethylallyl diphosphate + 2 oxidized [2Fe-2S]-[ferredoxin] + H2O = (2E)-4-hydroxy-3-methylbut-2-enyl diphosphate + 2 reduced [2Fe-2S]-[ferredoxin] + 2 H(+) [RHEA:24825]
